Tricarboxylic acid cycle in Nocardioides baekrokdamisoli

Class: Carbohydrate metabolism. Proteins placed by automatic annotation (unreviewed entries).

Sub-pathway: (S)-malate from fumarate
Step 1 of 1: fumarate hydratase (EC 4.2.1.2). Genes: fumC (Back2_23220, A0A3G9IPP4)
  (S)-malate = fumarate + H2O [RHEA:12460]

Sub-pathway: oxaloacetate from (S)-malate (quinone route)
Step 1 of 1: malate dehydrogenase (quinone) (EC 1.1.5.4). Genes: mqo (Back2_20570, A0A3G9IFF1)
  (S)-malate + a quinone = a quinol + oxaloacetate [RHEA:46012]

Sub-pathway: isocitrate from oxaloacetate
Step 1 of 2: citrate synthase (unknown stereospecificity) (EC 2.3.3.16); citrate (Si)-synthase (EC 2.3.3.1). Genes: gltA (Back2_22220, A0A3G9IPE2)
  oxaloacetate + acetyl-CoA + H2O = citrate + CoA + H(+) [RHEA:16845]
Step 2 of 2: aconitate hydratase (EC 4.2.1.3). Genes: Back2_02630 (A0A3G9ICC2)
  citrate = D-threo-isocitrate [RHEA:10336]

Sub-pathway: succinyl-CoA from 2-oxoglutarate (dehydrogenase route)
Step 1 of 1: dihydrolipoyllysine-residue succinyltransferase (EC 2.3.1.61); oxoglutarate dehydrogenase (succinyl-transferring) (EC 1.2.4.2). Genes: kgd (Back2_06670, A0A3G9IBW3)
  N(6)-[(R)-dihydrolipoyl]-L-lysyl-[protein] + succinyl-CoA = N(6)-[(R)-S(8)-succinyldihydrolipoyl]-L-lysyl-[protein] + CoA [RHEA:15213]
  N(6)-[(R)-lipoyl]-L-lysyl-[protein] + 2-oxoglutarate + H(+) = N(6)-[(R)-S(8)-succinyldihydrolipoyl]-L-lysyl-[protein] + CO2 [RHEA:12188]

Sub-pathway: succinate from succinyl-CoA (ligase route)
Step 1 of 1: succinate--CoA ligase (ADP-forming) (EC 6.2.1.5); succinate--CoA ligase (GDP-forming) (EC 6.2.1.4). Genes: sucD (Back2_09250, A0A3G9IZ76), sucC (Back2_09260, A0A3G9J106)
  succinate + ATP + CoA = succinyl-CoA + ADP + phosphate [RHEA:17661]
  GTP + succinate + CoA = succinyl-CoA + GDP + phosphate [RHEA:22120]

Not placed at a step:
Other members. Genes: Back2_12260 (A0A3G9J1S5)
